Organism: Chara braunii
Source: MapMan bin assignment (PLAZA 5.0)

Genes assigned to this bin (1):
- CBR_g15993

MapMan bin: Redox homeostasis > glutathione-based redox regulation > glutathione biosynthesis > glutathione synthetase (GS)
Identifier: 10.3.1.2
Parent bin: Redox homeostasis > glutathione-based redox regulation > glutathione biosynthesis
